Dioxin degradation - Rossellomorea sp. y25
KEGG pathway ross00621
Organism: Rossellomorea sp. y25 (Prokaryotes > Bacteria > Bacilli > Rossellomorea)
Genes are placed on KEGG's reference pathway by orthology. The organism may not use every step.
Class: Metabolism > Xenobiotics biodegradation and metabolism

Reactions
  2-Hydroxy-2,4-pentadienoate => 4-Hydroxy-2-oxopentanoate. 2-Hydroxy-2,4-pentadienoate + H2O <=> 4-Hydroxy-2-oxopentanoate (R02601, EC 4.2.1.80). Catalysed by 2-keto-4-pentenoate hydratase: V2W31_07735.
  4-Hydroxy-2-oxopentanoate => Pyruvate + Acetaldehyde. Acetaldehyde + Pyruvate <=> 4-Hydroxy-2-oxopentanoate (R00750, EC 4.1.3.39). Catalysed by 4-hydroxy 2-oxovalerate aldolase: dmpG (V2W31_07745).
  Acetaldehyde => Acetyl-CoA. Acetaldehyde + CoA + NAD+ <=> Acetyl-CoA + NADH + H+ (R00228, EC 1.2.1.10). Catalysed by acetaldehyde dehydrogenase: V2W31_07740.
  2-Hydroxymuconate <=> gamma-Oxalocrotonate (R03966, EC 5.3.2.6). Catalysed by 4-oxalocrotonate tautomerase: V2W31_07755, V2W31_22310.
  gamma-Oxalocrotonate => 2-Hydroxy-2,4-pentadienoate. gamma-Oxalocrotonate <=> 2-Hydroxy-2,4-pentadienoate + CO2 (R02602, EC 4.1.1.77). Catalysed by 2-oxo-3-hexenedioate decarboxylase: V2W31_07750.
